Inositol phosphate metabolism - Saccharolobus islandicus REY15A
KEGG pathway sir00562
Organism: Saccharolobus islandicus REY15A (Prokaryotes > Archaea > Thermoproteota > Saccharolobus)
Projected from a reference pathway through KEGG orthologs, so not all of it need apply to this organism.
Class: Metabolism > Carbohydrate metabolism

Reactions:
  1D-myo-Inositol 3-phosphate => myo-Inositol. 1D-myo-Inositol 3-phosphate + H2O <=> myo-Inositol + Orthophosphate (R01187, EC 3.1.3.25). Catalysed by myo-inositol-1(or 4)-monophosphatase: SiRe_0209.
  Inositol 1-phosphate => myo-Inositol. Inositol 1-phosphate + H2O <=> myo-Inositol + Orthophosphate (R01185, EC 3.1.3.25). Catalysed by myo-inositol-1(or 4)-monophosphatase: SiRe_0209.
  3-Oxopropanoate => Acetyl-CoA. 3-Oxopropanoate + CoA + NAD+ <=> Acetyl-CoA + CO2 + NADH + H+ (R00705, EC 1.2.1.18, 1.2.1.27). Catalysed by malonate-semialdehyde dehydrogenase (acetylating) / methylmalonate-semialdehyde dehydrogenase: SiRe_0376.
  3-Oxopropanoate => Acetyl-CoA. 3-Oxopropanoate + CoA + NADP+ <=> Acetyl-CoA + CO2 + NADPH + H+ (R00706, EC 1.2.1.18). Catalysed by malonate-semialdehyde dehydrogenase (acetylating) / methylmalonate-semialdehyde dehydrogenase: SiRe_0376.
  Glycerone phosphate => D-Glyceraldehyde 3-phosphate. D-Glyceraldehyde 3-phosphate <=> Glycerone phosphate (R01015, EC 5.3.1.1). Catalysed by triosephosphate isomerase (TIM): SiRe_2615.
  myo-Inositol 4-phosphate => myo-Inositol. myo-Inositol 4-phosphate + H2O <=> myo-Inositol + Orthophosphate (R01186, EC 3.1.3.25). Catalysed by myo-inositol-1(or 4)-monophosphatase: SiRe_0209.
  D-Glucose 6-phosphate <=> 1D-myo-Inositol 3-phosphate (R07324, EC 5.5.1.4). Catalysed by myo-inositol-1-phosphate synthase: SiRe_1197, SiRe_1666.
